DNA replication in Desulfoluna spongiiphila

Class: Genetic information processing. Proteins placed by automatic annotation (unreviewed entries).

Member: ribonucleoside-diphosphate reductase (EC 1.17.4.1). Genes: SAMN05216233_103298 (A0A1G5CYT4)
  a 2'-deoxyribonucleoside 5'-diphosphate + [thioredoxin]-disulfide + H2O = a ribonucleoside 5'-diphosphate + [thioredoxin]-dithiol [RHEA:23252]
